Transport, extracellular in Halanaerobium praevalens DSM 2228
Subsystem of EMBL GEMs Halanaerobium praevalens DSM 2228, a genome-scale metabolic model of Halanaerobium praevalens DSM 2228. It holds 30 reactions and 22 genes.
The model file names no subsystems; reactions are grouped by the subsystem or pathway that their identifiers have in BiGG, VMH, KEGG or MetaCyc, so a group may be only a fragment of its pathway.

1. Acetoacetate transport via proton symport (ACACt2)
   Acetoacetate [extracellular space] + H+ [extracellular space] <=> Acetoacetate [cytosol] + H+ [cytosol]
   Genes: WP_014553223.1

2. Acetaldehyde reversible transport (ACALDt)
   Acetaldehyde [extracellular space] <=> Acetaldehyde [cytosol]
   Genes: none (spontaneous)

3. 2 oxoglutarate reversible transport via symport (AKGt2r)
   2-Oxoglutarate [extracellular space] + H+ [extracellular space] <=> 2-Oxoglutarate [cytosol] + H+ [cytosol]
   Genes: WP_014552581.1

4. L alanine reversible transport via proton symport (ALAt2r)
   L-Alanine [extracellular space] + H+ [extracellular space] <=> L-Alanine [cytosol] + H+ [cytosol]
   Genes: WP_014552645.1 or WP_014553984.1

5. Alanine-Sodium symporter (ALAt4)
   L-Alanine [extracellular space] + Sodium [extracellular space] => L-Alanine [cytosol] + Sodium [cytosol]
   Genes: WP_014552645.1

6. Butyrate transport via proton symport, reversible (BUTt2r)
   Butyrate (n-C4:0) [extracellular space] + H+ [extracellular space] <=> Butyrate (n-C4:0) [cytosol] + H+ [cytosol]
   Genes: WP_014553223.1

7. Benzoate transport (diffusion) (BZt)
   Benzoate [extracellular space] <=> Benzoate [cytosol]
   Genes: none (spontaneous)

8. CO2 transporter via diffusion (CO2t)
   CO2 [extracellular space] <=> CO2 [cytosol]
   Genes: none (spontaneous)

9. D lactate transport via proton symport (D_LACt2)
   H+ [extracellular space] + D-Lactate [extracellular space] <=> H+ [cytosol] + D-Lactate [cytosol]

10. Deoxyribose transport via ABC system (DRIBabc)
   ATP [cytosol] + H2O [cytosol] + Deoxyribose [extracellular space] => ADP [cytosol] + H+ [cytosol] + Phosphate [cytosol] + Deoxyribose [cytosol]
   Genes: WP_014553303.1 and WP_014553304.1 and WP_014553305.1 and WP_014553306.1

11. D-glucose transport in via proton symport (GLCt2)
   D-Glucose [extracellular space] + H+ [extracellular space] => D-Glucose [cytosol] + H+ [cytosol]
   Genes: WP_014553482.1

12. Glycine reversible transport via proton symport (GLYt2r)
   Glycine [extracellular space] + H+ [extracellular space] <=> Glycine [cytosol] + H+ [cytosol]
   Genes: WP_014552645.1

13. Guanine reversible transport via proton symport (GUAt2r)
   Guanine [extracellular space] + H+ [extracellular space] => Guanine [cytosol] + H+ [cytosol]
   Genes: WP_014552485.1

14. H2O transport via diffusion (H2Ot)
   H2O [extracellular space] <=> H2O [cytosol]
   Genes: none (spontaneous)

15. H2St
   Hydrogen sulfide [extracellular space] <=> Hydrogen sulfide [cytosol]
   Genes: none (spontaneous)

16. Hypoxanthine reversible transport via proton symport (HXANt2r)
   H+ [extracellular space] + Hypoxanthine [extracellular space] => H+ [cytosol] + Hypoxanthine [cytosol]
   Genes: WP_014552485.1

17. Potassium reversible transport  via proton symport (Kt2r)
   H+ [extracellular space] + Potassium [extracellular space] => H+ [cytosol] + Potassium [cytosol]
   Genes: WP_014553556.1 or (WP_014553556.1 and WP_041606987.1)

18. Lactose transport via proton symport (LCTSt)
   H+ [extracellular space] + Lactose [extracellular space] <=> H+ [cytosol] + Lactose [cytosol]

19. Sodium proton antiporter  HNA is 11 (NAt3_1)
   Sodium [cytosol] + H+ [extracellular space] => H+ [cytosol] + Sodium [extracellular space]
   Genes: WP_014552595.1 or WP_014552597.1 or WP_014552602.1 or WP_014553706.1 or WP_014554189.1 or WP_050756012.1

20. Sodium proton antiporter (H:NA is 1.5) (NAt3_15)
   2 Sodium [cytosol] + 3 H+ [extracellular space] => 3 H+ [cytosol] + 2 Sodium [extracellular space]
   Genes: WP_014552288.1

21. Nicotinamide acid uptake (NCAMUP)
   Nicotinamide [extracellular space] => Nicotinamide [cytosol]

22. Ammonia reversible transport (NH4t)
   Ammonium [extracellular space] <=> Ammonium [cytosol]
   Genes: none (spontaneous)

23. NMN permease (NMNP)
   NMN [extracellular space] => NMN [cytosol]

24. NO transport (diffusion) (NOt)
   Nitric oxide [extracellular space] <=> Nitric oxide [cytosol]

25. O2 transport  diffusion (O2t)
   O2 [extracellular space] <=> O2 [cytosol]
   Genes: none (spontaneous)

26. Pantothenate sodium symporter (PNTOt4)
   Sodium [extracellular space] + (R)-Pantothenate [extracellular space] <=> Sodium [cytosol] + (R)-Pantothenate [cytosol]
   Genes: WP_014554139.1

27. SO4t4 2 (SO4t4_2)
   2 Sodium [extracellular space] + Sulfate [extracellular space] => 2 Sodium [cytosol] + Sulfate [cytosol]
   Genes: WP_014552621.1

28. Succinate transport via proton symport (SUCCt2r)
   H+ [extracellular space] + Succinate [extracellular space] <=> H+ [cytosol] + Succinate [cytosol]
   Genes: WP_014552581.1

29. Uracil transport via facilated diffusion (URAt)
   Uracil [extracellular space] <=> Uracil [cytosol]
   Genes: WP_014553636.1

30. Xanthosine transport in via proton symport (XTSNt2)
   H+ [extracellular space] + Xanthosine [extracellular space] <=> H+ [cytosol] + Xanthosine [cytosol]